Organism: Beta vulgaris

Inferred computationally, by protein orthology, from the curated rice pathway; names of forms and residue numbers follow that pathway's proteins.

Steps:

(1) sulfate+ATP->diphosphate+adenosine 5'-phosphosulfate
Equation: ATP + SO4(2-) -> APS + diphosphate
Compartment: plastid stroma
Enzyme or catalyst: sulfate adenylyltransferase, sulfate adenylyltransferase (ATP) activity (EC 2.7.7.4)
Where:
  SO4(2-) = sulfate
  APS = 5'-adenylyl sulfate(2-)
  sulfate adenylyltransferase = any of LOC104884601, LOC104905788

Genes (2): LOC104884601, LOC104905788

These steps make up the pathway: Sulfate activation for sulfonation
Plant Reactome R-BVU-1119529; GO: 3'-phosphoadenosine 5'-phosphosulfate biosynthetic process (GO:0050428)

Parent pathway: Inorganic nutrients metabolism